Organism: Fregata magnificens. Proteins placed by automatic annotation (unreviewed entries).

Member: ceramidase (EC 3.5.1.23). Genes: Acer3 (FREMAG_R10169, A0A850VE93)
  an N-acylsphing-4-enine + H2O = sphing-4-enine + a fatty acid [RHEA:20856]
  N-(9Z-octadecenoyl)-sphing-4-enine + H2O = sphing-4-enine + (9Z)-octadecenoate [RHEA:41299]
  an N-acylsphinganine + H2O = sphinganine + a fatty acid [RHEA:33551]
Member. Genes: Cers2 (FREMAG_R00322, A0A850VJH9), Cers4_0 (FREMAG_R09089, A0A850VNK6), Cers4_1 (FREMAG_R09090, A0A850VSC2), Cers1 (FREMAG_R05773, A0A850W7B8), Cers5 (FREMAG_R07700, A0A850WBY7), Cers3 (FREMAG_R06356, A0A850WFS1)
  sphinganine + octadecanoyl-CoA = N-(octadecanoyl)-sphinganine + CoA + H(+) [RHEA:36547]
Other members. Genes: Sptssb_1 (FREMAG_R07474, A0A850WCG4), Sptssb_0 (FREMAG_R01892, A0A850WDY2)

Pathway: sphingolipid metabolism (lipid metabolism) in Fregata magnificens.
